MapMan bin: Protein biosynthesis > ribosome biogenesis > large ribosomal subunit (LSU) > LSU processome > pre-60S ribosomal subunit nuclear assembly > assembly factor (SMO4)
Species: Beta vulgaris
Database: MapMan bin assignment (PLAZA 5.0)
Identifier: 17.1.2.2.1.8
Parent bin: Protein biosynthesis > ribosome biogenesis > large ribosomal subunit (LSU) > LSU processome > pre-60S ribosomal subunit nuclear assembly

Genes assigned to this bin (1):
- EL10Ac2g04290
